Organism: Anthoscopus minutus. Proteins placed by automatic annotation (unreviewed entries).

Member: carnitine O-palmitoyltransferase (EC 2.3.1.21); carnitine O-octanoyltransferase (EC 2.3.1.137). Genes: Cpt2 (ANTMIN_R10345, A0A7L2ECD7)
  (R)-carnitine + hexadecanoyl-CoA = O-hexadecanoyl-(R)-carnitine + CoA [RHEA:12661]
  octanoyl-CoA + (R)-carnitine = O-octanoyl-(R)-carnitine + CoA [RHEA:17177]
  4,8-dimethylnonanoyl-CoA + (R)-carnitine = O-4,8-dimethylnonanoyl-(R)-carnitine + CoA [RHEA:44860]
  (R)-carnitine + (9Z)-octadecenoyl-CoA = O-(9Z)-octadecenoyl-(R)-carnitine + CoA [RHEA:44856]
  tetradecanoyl-CoA + (R)-carnitine = O-tetradecanoyl-(R)-carnitine + CoA [RHEA:44832]
  eicosanoyl-CoA + (R)-carnitine = O-eicosanoyl-(R)-carnitine + CoA [RHEA:44844]
  (9Z)-tetradecenoyl-CoA + (R)-carnitine = O-(9Z)-tetradecenoyl-(R)-carnitine + CoA [RHEA:44848]
  (5Z)-tetradecenoyl-CoA + (R)-carnitine = O-(5Z)-tetradecenoyl-(R)-carnitine + CoA [RHEA:44852]
  decanoyl-CoA + (R)-carnitine = O-decanoyl-(R)-carnitine + CoA [RHEA:44828]
  (R)-carnitine + octadecanoyl-CoA = O-octadecanoyl-(R)-carnitine + CoA [RHEA:44840]
  dodecanoyl-CoA + (R)-carnitine = O-dodecanoyl-R-carnitine + CoA [RHEA:40279]
Member: enoyl-CoA hydratase (EC 4.2.1.17); long-chain-3-hydroxyacyl-CoA dehydrogenase (EC 1.1.1.211). Genes: Hadha (ANTMIN_R01311, A0A7L2E4H4)
  a (3S)-3-hydroxyacyl-CoA = a (2E)-enoyl-CoA + H2O [RHEA:16105]
  a 4-saturated-(3S)-3-hydroxyacyl-CoA = a (3E)-enoyl-CoA + H2O [RHEA:20724]
  (3S)-hydroxyhexadecanoyl-CoA + NAD(+) = 3-oxohexadecanoyl-CoA + NADH + H(+) [RHEA:31159]
  (3S)-hydroxydecanoyl-CoA + NAD(+) = 3-oxodecanoyl-CoA + NADH + H(+) [RHEA:31187]
  (3S)-hydroxyoctanoyl-CoA + NAD(+) = 3-oxooctanoyl-CoA + NADH + H(+) [RHEA:31195]
  (3S)-hydroxyhexadecanoyl-CoA = (2E)-hexadecenoyl-CoA + H2O [RHEA:31163]
  (3S)-3-hydroxydodecanoyl-CoA + NAD(+) = 3-oxododecanoyl-CoA + NADH + H(+) [RHEA:31179]
  (3S)-hydroxyoctanoyl-CoA = (2E)-octenoyl-CoA + H2O [RHEA:31199]
  (3S)-hydroxytetradecanoyl-CoA + NAD(+) = 3-oxotetradecanoyl-CoA + NADH + H(+) [RHEA:31167]
  (3S)-3-hydroxydodecanoyl-CoA = (2E)-dodecenoyl-CoA + H2O [RHEA:31075]
  a long-chain (3S)-3-hydroxy fatty acyl-CoA + NAD(+) = a long-chain 3-oxo-fatty acyl-CoA + NADH + H(+) [RHEA:52656]
  1'-[1,2-di-(9Z,12Z-octadecadienoyl)-sn-glycero-3-phospho]-3'-[1-(9Z,12Z-octadecadienoyl)-sn-glycero-3-phospho]-glycerol + hexadecanoyl-CoA = 1'-[1,2-di-(9Z,12Z-octadecadienoyl)-sn-glycero-3-phospho]-3'-[1-(9Z,12Z-octadecadienoyl)-2-hexadecanoyl-sn-glycero-3-phospho]-glycerol + CoA [RHEA:43680]
  1'-[1,2-di-(9Z,12Z-octadecadienoyl)-sn-glycero-3-phospho]-3'-[1-(9Z,12Z-octadecadienoyl)-sn-glycero-3-phospho]-glycerol + (9Z)-octadecenoyl-CoA = 1'-[1,2-di-(9Z,12Z-octadecadienoyl)-sn-glycero-3-phospho]-3'-[1-(9Z,12Z-octadecadienoyl)-2-(9Z-octadecenoyl)-sn-glycero-3-phospho]-glycerol + CoA [RHEA:43676]
  1'-[1,2-di-(9Z,12Z-octadecadienoyl)-sn-glycero-3-phospho]-3'-[1-(9Z,12Z-octadecadienoyl)-sn-glycero-3-phospho]-glycerol + (9Z,12Z)-octadecadienoyl-CoA = 1',3'-bis-[1,2-di-(9Z,12Z-octadecadienoyl)-sn-glycero-3-phospho]-glycerol + CoA [RHEA:43672]
Member: carnitine O-octanoyltransferase (EC 2.3.1.137). Genes: Crot (ANTMIN_R04946, A0A7L2EH10)
  octanoyl-CoA + (R)-carnitine = O-octanoyl-(R)-carnitine + CoA [RHEA:17177]
  4,8-dimethylnonanoyl-CoA + (R)-carnitine = O-4,8-dimethylnonanoyl-(R)-carnitine + CoA [RHEA:44860]

Pathway: fatty acid beta-oxidation (lipid metabolism) in Anthoscopus minutus.
